Organism: Chara braunii
Source: MapMan bin assignment (PLAZA 5.0)

Genes assigned to this bin (1):
- CBR_g34170

MapMan bin: Vesicle trafficking > Golgi-ER retrograde trafficking > vesicle tethering > COG tethering complex > component COG8
Identifier: 22.2.3.1.8
Parent bin: Vesicle trafficking > Golgi-ER retrograde trafficking > vesicle tethering > COG tethering complex
